# Carbon fixation in photosynthetic organisms - Anaeromicropila herbilytica
KEGG pathway ahb00710
Organism: Anaeromicropila herbilytica (Prokaryotes > Bacteria > Clostridia > Anaeromicropila)
Projected from a reference pathway through KEGG orthologs, so not all of it need apply to this organism.
Class: Metabolism > Energy metabolism

Reductive pentose phosphate cycle (Calvin cycle) (module M00165, partly present):
(1) CO2 + D-Ribulose 1,5-bisphosphate => 3-Phospho-D-glycerate. Reaction R00024. No gene is listed for this step.
(2) 3-Phospho-D-glycerate => 3-Phospho-D-glyceroyl phosphate. ATP + 3-Phospho-D-glycerate <=> ADP + 3-Phospho-D-glyceroyl phosphate (R01512, EC 2.7.2.3). Catalysed by phosphoglycerate kinase: pgk (bsdtb5_17200).
(3) 3-Phospho-D-glyceroyl phosphate => D-Glyceraldehyde 3-phosphate. D-Glyceraldehyde 3-phosphate + Orthophosphate + NAD+ <=> 3-Phospho-D-glyceroyl phosphate + NADH + H+ (R01061, EC 1.2.1.12). Catalysed by glyceraldehyde 3-phosphate dehydrogenase (phosphorylating): gapA (bsdtb5_17190).
(4) D-Glyceraldehyde 3-phosphate <=> Glycerone phosphate (R01015, EC 5.3.1.1). Catalysed by triosephosphate isomerase (TIM): tpiA (bsdtb5_17210).
(5) D-Glyceraldehyde 3-phosphate + Glycerone phosphate => D-Fructose 1,6-bisphosphate. D-Fructose 1,6-bisphosphate <=> Glycerone phosphate + D-Glyceraldehyde 3-phosphate (R01068, EC 4.1.2.13). Catalysed by fructose-bisphosphate aldolase, class II: bsdtb5_09140.
(6) D-Fructose 1,6-bisphosphate => D-Fructose 6-phosphate. D-Fructose 1,6-bisphosphate + H2O <=> D-Fructose 6-phosphate + Orthophosphate (R00762, EC 3.1.3.11). Catalysed by fructose-1,6-bisphosphatase III: fbp (bsdtb5_41350).
(7) D-Fructose 6-phosphate + D-Glyceraldehyde 3-phosphate <=> D-Erythrose 4-phosphate + D-Xylulose 5-phosphate (R01067, EC 2.2.1.1). Catalysed by transketolase: tkt (bsdtb5_06380), bsdtb5_06390, bsdtb5_42810.
(8) D-Erythrose 4-phosphate + Glycerone phosphate => Sedoheptulose 1,7-bisphosphate. Sedoheptulose 1,7-bisphosphate <=> Glycerone phosphate + D-Erythrose 4-phosphate (R01829, EC 4.1.2.13). Catalysed by fructose-bisphosphate aldolase, class II: bsdtb5_09140.
(9) From the product of step 7: D-Erythrose 4-phosphate + D-Fructose 6-phosphate => Sedoheptulose 7-phosphate + D-Glyceraldehyde 3-phosphate. Sedoheptulose 7-phosphate + D-Glyceraldehyde 3-phosphate <=> D-Erythrose 4-phosphate + D-Fructose 6-phosphate (R08575, EC 2.2.1.2). Catalysed by transaldolase: tal_1 (bsdtb5_06340), tal_2 (bsdtb5_42820).
(10) From the product of step 8: Sedoheptulose 1,7-bisphosphate => Sedoheptulose 7-phosphate. Reaction R01845. No gene is listed for this step.
(11) Sedoheptulose 7-phosphate + D-Glyceraldehyde 3-phosphate <=> D-Ribose 5-phosphate + D-Xylulose 5-phosphate (R01641, EC 2.2.1.1). Catalysed by transketolase: tkt, bsdtb5_06390, bsdtb5_42810.
(12) D-Ribose 5-phosphate <=> D-Ribulose 5-phosphate (R01056, EC 5.3.1.6). Catalysed by ribose 5-phosphate isomerase B: rpiB_2 (bsdtb5_41120).
(13) From the product of step 11: D-Xylulose 5-phosphate => D-Ribulose 5-phosphate. D-Ribulose 5-phosphate <=> D-Xylulose 5-phosphate (R01529, EC 5.1.3.1). Catalysed by ribulose-phosphate 3-epimerase: rpe (bsdtb5_06320), rpe1 (bsdtb5_28610).
(14) D-Ribulose 5-phosphate => D-Ribulose 1,5-bisphosphate. Reaction R01523. No gene is listed for this step.

Further reactions:
* Pyruvate => Phosphoenolpyruvate. ATP + Pyruvate + Orthophosphate <=> AMP + Phosphoenolpyruvate + Diphosphate (R00206, EC 2.7.9.1). Catalysed by pyruvate, orthophosphate dikinase: ppdK (bsdtb5_36030).
* Oxaloacetate => Phosphoenolpyruvate. ATP + Oxaloacetate <=> ADP + Phosphoenolpyruvate + CO2 (R00341, EC 4.1.1.49). Catalysed by phosphoenolpyruvate carboxykinase (ATP): pckA (bsdtb5_00340).
